AMP biosynthesis via de novo pathway in Tetragenococcus muriaticus 3MR10-3

Class: Purine metabolism. Proteins placed by automatic annotation (unreviewed entries).

Sub-pathway: AMP from IMP
Step 1 of 2: adenylosuccinate synthase (EC 6.3.4.4). Genes: purA (TMU3MR103_2206, A0A091BU05)
  IMP + L-aspartate + GTP = N(6)-(1,2-dicarboxyethyl)-AMP + GDP + phosphate + 2 H(+) [RHEA:15753]
Step 2 of 2: adenylosuccinate lyase (EC 4.3.2.2). Genes: TMU3MR103_1348 (A0A091C1C6)
  N(6)-(1,2-dicarboxyethyl)-AMP = fumarate + AMP [RHEA:16853]
  (2S)-2-[5-amino-1-(5-phospho-beta-D-ribosyl)imidazole-4-carboxamido]succinate = 5-amino-1-(5-phospho-beta-D-ribosyl)imidazole-4-carboxamide + fumarate [RHEA:23920]
